NAD Metabolism in Salinispira pacifica L21 RPul D2
Subsystem of EMBL GEMs Salinispira pacifica L21 RPul D2, a genome-scale metabolic model of Salinispira pacifica L21 RPul D2. It holds 5 reactions and 6 genes.
The model file names no subsystems; reactions are grouped by the subsystem or pathway that their identifiers have in BiGG, VMH, KEGG or MetaCyc, so a group may be only a fragment of its pathway.

1. Nicotinate-mononucleotide adenylyltransferase (NADS2), EC 6.3.5.1
   ATP + Deamino-NAD+ + L-Glutamine + H2O → AMP + L-Glutamate + H+ + NAD+ + Diphosphate  (cytosol)
   Genes: WP_024266411.1

2. Nicotinamide ribonucleotide phosphohydrolase (NMNHYD), EC 3.1.3.5
   H2O + NMN → Phosphate + N Ribosylnicotinamide C11H15N2O5  (cytosol)
   Genes: WP_024267708.1 or WP_024269120.1 or WP_041401143.1

3. Purine nucleoside phosphorylase (PNP), EC 2.4.2.1
   Phosphate + N Ribosylnicotinamide C11H15N2O5 ⇌ H+ + Nicotinamide + Alpha-D-Ribose 1-phosphate  (cytosol)
   Genes: WP_024267277.1 or WP_024267616.1

4. Nicotinate D-ribonucleotide synthase (ATP) (NICRNS), EC 2.7.1.173
   ATP + Nicotinate D-ribonucleoside → ADP + H+ + Nicotinate D-ribonucleotide  (cytosol)
   Genes: WP_024269120.1

5. 5'-nucleotidase (NT5C), EC 3.1.3.5
   H2O + Nicotinate D-ribonucleotide → Phosphate + Nicotinate D-ribonucleoside  (cytosol)
   Genes: WP_024267708.1 or WP_041401143.1